CMP-3-deoxy-D-manno-octulosonate biosynthesis in Rhizobacter koreensis

Class: Nucleotide-sugar biosynthesis. Proteins placed by automatic annotation (unreviewed entries).

Sub-pathway: CMP-3-deoxy-D-manno-octulosonate from 3-deoxy-D-manno-octulosonate and CTP
Step 1 of 1: 3-deoxy-manno-octulosonate cytidylyltransferase (EC 2.7.7.38). Genes: kdsB (HQN59_04110, A0A7Y6TVE3)
  3-deoxy-alpha-D-manno-oct-2-ulosonate + CTP = CMP-3-deoxy-beta-D-manno-octulosonate + diphosphate [RHEA:23448]
